Glutathione metabolism in Pseudoalteromonas byunsanensis

Class: Sulfur metabolism. Proteins placed by automatic annotation (unreviewed entries).

Member: gamma-glutamyltransferase (EC 2.3.2.2); glutathione gamma-glutamate hydrolase (EC 3.4.19.13). Genes: BIW53_04195 (A0A1S1NAX8)
  an N-terminal (5-L-glutamyl)-[peptide] + an alpha-amino acid = 5-L-glutamyl amino acid + an N-terminal L-alpha-aminoacyl-[peptide] [RHEA:23904]
  an S-substituted glutathione + H2O = an S-substituted L-cysteinylglycine + L-glutamate [RHEA:59468]
  glutathione + H2O = L-cysteinylglycine + L-glutamate [RHEA:28807]
Member: glutathione gamma-glutamate hydrolase (EC 3.4.19.13); gamma-glutamyltransferase (EC 2.3.2.2). Genes: BIW53_03995 (A0A1S1N5S3)
  glutathione + H2O = L-cysteinylglycine + L-glutamate [RHEA:28807]
  an N-terminal (5-L-glutamyl)-[peptide] + an alpha-amino acid = 5-L-glutamyl amino acid + an N-terminal L-alpha-aminoacyl-[peptide] [RHEA:23904]
  an S-substituted glutathione + H2O = an S-substituted L-cysteinylglycine + L-glutamate [RHEA:59468]
